Lysosome - Streptomyces alboflavus
KEGG pathway salf04142
Organism: Streptomyces alboflavus (Prokaryotes > Bacteria > Actinomycetota > Streptomyces)
Genes are placed on KEGG's reference pathway by orthology. The organism may not use every step.
Class: Cellular Processes > Transport and catabolism

Lysosomes are membrane-delimited organelles in animal cells serving as the cell's main digestive compartment to which all sorts of macromolecules are delivered for degradation. They contain more than 40 hydrolases in an acidic environment (pH of about 5). After synthesis in the ER, lysosomal enzymes are decorated with mannose-6-phosphate residues, which are recognized by mannose-6-phosphate receptors in the trans-Golgi network. They are packaged into clathrin-coated vesicles and are transported to late endosomes. Substances for digestion are acquired by the lysosomes via a series of processes including endocytosis, phagocytosis, and autophagy.

Genes:
* SMD44_07872: hypothetical protein [K13444; EC 1.8.3.7]
* SMD44_06162: glycosyl hydrolase [K01201; EC 3.2.1.45]
* SMD44_06853: alpha-L-fucosidase [K01206; EC 3.2.1.51]
* SMD44_02400: hypothetical protein [K12373; EC 3.2.1.52]
* SMD44_03084: beta-N-acetylhexosaminidase [K12373; EC 3.2.1.52]
* SMD44_03265: beta-N-acetylhexosaminidase [K12373; EC 3.2.1.52]
* SMD44_05451: hypothetical protein [K12373; EC 3.2.1.52]
* SMD44_02481: alpha-sialidase [K01186; EC 3.2.1.18]
* SMD44_02810: alpha-sialidase [K01186; EC 3.2.1.18]
* SMD44_07111: laminin G [K01186; EC 3.2.1.18]
